Phenylalanine, tyrosine and tryptophan biosynthesis in Collinsella vaginalis
Subsystem of 1870987.3 (emmamglass/ProbioticsAndWomensHealth), a genome-scale metabolic model of Collinsella vaginalis. It holds 14 reactions and 14 genes.
The model file names no subsystems; reactions are grouped by the subsystem or pathway that their identifiers have in BiGG, VMH, KEGG or MetaCyc, so a group may be only a fragment of its pathway.
Identifiers like caer:CSV91_03645 are KEGG genes, often of other species, which seem to stand in for this genome's matching genes.

1. Prephenate Dehydrogenase, EC 1.3.1.12
   Prephenate + NAD → NADH + CO2 + p-hydroxyphenylpyruvate  (cytosol)
   Genes: caer:CSV91_03645

2. L-Arogenate hydro-lyase (decarboxylating), EC 4.2.1.51, 4.2.1.91
   Pretyrosine + H+ → H2O + CO2 + L-Phenylalanine  (cytosol)
   Genes: mgo:AFA91_22535 or fva:FV113G1_16900

3. Prephenate Dehydratase, EC 4.2.1.51, 4.2.1.91
   H+ + Prephenate → H2O + CO2 + Phenylpyruvate  (cytosol)
   Genes: mgo:AFA91_22535 or fva:FV113G1_16900

4. Dahpsyn-Rxn.N, EC 2.5.1.54, 4.1.2.15
   H2O + Phosphoenolpyruvate + D-Erythrose4-phosphate → DAHP + Phosphate  (cytosol)
   Genes: caer:CSV91_03640 or caer:CSV91_06045

5. 3-Dehydroquinate-Synthase-Rxn.D, EC 4.2.3.4
   DAHP → Phosphate + 5-Dehydroquinate  (cytosol)
   Genes: ols:Olsu_0849 or caer:CSV91_02510

6. 3-DEHYDROQUINATE-DEHYDRATASE-RXN, EC 4.2.1.10
   5-Dehydroquinate ⇌ 3-Dehydroshikimate + H2O  (cytosol)
   Genes: caer:CSV91_03675

7. Shikimate 5-Dehydrogenase, EC 1.1.1.25, 1.1.1.282
   Shikimate + NADP ⇌ NADPH + H+ + 3-Dehydroshikimate  (cytosol)
   Genes: caer:CSV91_03670

8. (1S,2R)-1-C-(Indol-3-Yl)Glycerol 3-Phosphate D-Glyceraldehyde-3-Phosphate-Lyase, EC 4.1.2.8, 4.2.1.20
   Indoleglycerol phosphate ⇌ indol + Glyceraldehyde3-phosphate  (cytosol)
   Genes: rter:IDM49_06970

9. L-Serine hydro-lyase (adding indoleglycerol-phosphate), EC 4.2.1.122, 4.2.1.20
   L-Serine + indol → L-Tryptophan + H2O  (cytosol)
   Genes: rter:IDM49_06970

10. ATP:shikimate 3-phosphotransferase, EC 2.7.1.71
   ATP + Shikimate ⇌ ADP + H+ + 3-phosphoshikimate  (cytosol)
   Genes: caer:CSV91_02505

11. 3-Phosphoshikimate 1-Carboxyvinyltransferase, EC 2.5.1.19
   3-phosphoshikimate + Phosphoenolpyruvate → Phosphate + 5-O--1-Carboxyvinyl-3-phosphoshikimate  (cytosol)
   Genes: caer:CSV91_03655

12. Chorismate Synthase, EC 4.2.3.5
   5-O--1-Carboxyvinyl-3-phosphoshikimate → Phosphate + Chorismate  (cytosol)
   Genes: pcat:Pcatena_08700

13. ANS, EC 4.1.3.27
   Chorismate + L-Glutamine → Anthranilate + Pyruvate + L-Glutamate + H+  (cytosol)
   Genes: sen:SACE_5354

14. Chorismate Pyruvate-Lyase (Amino-Accepting; Anthranilate-Forming), EC 4.1.3.27
   NH3 + Chorismate → H2O + Pyruvate + H+ + Anthranilate  (cytosol)
   Genes: sen:SACE_5354

Genes: caer:CSV91_03645, mgo:AFA91_22535, fva:FV113G1_16900, caer:CSV91_03640, caer:CSV91_06045, rter:IDM49_06970, caer:CSV91_03675, sen:SACE_5354, ols:Olsu_0849, caer:CSV91_02510, pcat:Pcatena_08700, caer:CSV91_03670, caer:CSV91_03655, caer:CSV91_02505